Organism: Choanephora cucurbitarum. Proteins placed by automatic annotation (unreviewed entries).

Sub-pathway: L-valine from pyruvate
Step 1 of 4: acetolactate synthase (EC 2.2.1.6). Genes: ILV2 (A0J61_10080, A0A1C7MYJ9)
  2 pyruvate + H(+) = (2S)-2-acetolactate + CO2 [RHEA:25249]
Step 3 of 4: dihydroxy-acid dehydratase (EC 4.2.1.9). Genes: ilvD (A0J61_08612, A0A1C7N2T9)
  (2R,3R)-2,3-dihydroxy-3-methylpentanoate = (S)-3-methyl-2-oxopentanoate + H2O [RHEA:27694]
  (2R)-2,3-dihydroxy-3-methylbutanoate = 3-methyl-2-oxobutanoate + H2O [RHEA:24809]

Not placed at a step:
Other members. Genes: ilv-2 (A0J61_10079, A0A1C7MYJ4), ILV6_1 (A0J61_09293, A0A1C7N0I4), ILV6_0 (A0J61_08140, A0A1C7N422)

Pathway: L-valine biosynthesis (amino-acid biosynthesis) in Choanephora cucurbitarum.
